Inactive Dual specificity mitogen-activated protein kinase kinase 1 (Ribosomal protein S6 kinase alpha-2, Rps6ka2, UniProt Q9WUT3)

Organism: Mus musculus
EC: 2.7.11.1

Function:
Serine/threonine-protein kinase that acts downstream of ERK (MAPK1/ERK2 and MAPK3/ERK1) signaling and mediates mitogenic and stress-induced activation of transcription factors, regulates translation, and mediates cellular proliferation, survival, and differentiation. May function as tumor suppressor in epithelial ovarian cancer cells (By similarity).

Reactions it takes part in:
Inactive Dual specificity mitogen-activated protein kinase kinase 1 => Active Dual specificity mitogen-activated protein kinase kinase 1; catalysed by RAF proto-oncogene serine/threonine-protein kinase recruited by GTPase HRas